EMBL GEMs Thermoanaerobacter wiegelii Rt8 B1, a genome-scale metabolic model of Thermoanaerobacter wiegelii Rt8 B1: subsystems with one or two reactions
The model file names no subsystems; reactions are grouped by the subsystem or pathway that their identifiers have in BiGG, VMH, KEGG or MetaCyc, so a group may be only a fragment of its pathway.

1. 3-oxoadipyl-CoA thiolase, EC 2.3.1.174
   CoA + 3-Oxoadipyl-CoA → Acetyl-CoA + Succinyl-CoA  (cytosol)
   Genes: WP_014062408.1
Subsystem: Benzoate degradation

1. Acetoin dehydrogenase
   CoA + NAD+ + R Acetoin → Acetaldehyde + Acetyl-CoA + H+ + NADH  (cytosol)
   Genes: WP_003867262.1 and WP_014062029.1 and WP_014063064.1 and WP_014063066.1
Subsystem: Alternate Carbon, Butanediol Metabolism

1. Adenylate kinase (d form)
   DAMP + DATP ⇌ 2 DADP  (cytosol)
   Genes: WP_014063488.1
Subsystem: Nucleotides

1. Pyruvate dehydrogenase (dihydrolipoamide dehydrogenase) reversible, EC 1.8.1.4
   NAD+ + Dihydrolipoamide → H+ + NADH + Lipoamide  (cytosol)
   Genes: WP_014062029.1 or WP_014062165.1
2. Oxoglutarate dehydrogenase (lipoamide), EC 1.2.4.2
   2-Oxoglutarate + H+ + Lipoamide ⇌ CO2 + S Succinyldihydrolipoamide  (cytosol)
Subsystem: TCA cycle

1. Alcohol dehydrogenase  glycerol  NADP, EC 1.1.1.72
   D-Glyceraldehyde + H+ + NADPH → Glycerol + NADP+  (cytosol)
   Genes: WP_014062551.1
2. Dihydroxyacetone kinase, EC 2.7.1.29
   ATP + Dihydroxyacetone → ADP + Dihydroxyacetone phosphate + H+  (cytosol)
   Genes: WP_014062174.1 or WP_014063318.1
Subsystem: Glycerolipid metabolism

1. Aldehyde dehydrogenase (indole-3-acetaldehyde, NAD), EC 1.2.1.3
   H2O + NAD+ + Indole 3 acetaldehyde → 2 H+ + NADH + Indole 3 acetate  (cytosol)
2. Tryptophan transaminase, EC 2.6.1.27
   2-Oxoglutarate + L-Tryptophan ⇌ L-Glutamate + Indolepyruvate  (cytosol)
   Genes: WP_014062113.1
Subsystem: Tryptophan metabolism

1. Amylose hydrolysis by alpha-1,4-amylase
   199 H2O + Amylose (n=300 repeat units, alpha-1,4-glc) → 100 D-Glucose + 100 Maltose  (extracellular space)
   Genes: WP_014063164.1
Subsystem: Starch metabolism

1. L-asparagine transport via ABC system
   ATP [cytosol] + H2O [cytosol] + L-Asparagine [extracellular space] → ADP [cytosol] + L-Asparagine [cytosol] + H+ [cytosol] + Phosphate [cytosol]
2. L-threonine transport via ABC system
   ATP [cytosol] + H2O [cytosol] + L-Threonine [extracellular space] → ADP [cytosol] + H+ [cytosol] + Phosphate [cytosol] + L-Threonine [cytosol]
   Genes: WP_006570086.1 and WP_006570089.1 and WP_014062479.1 and WP_014062480.1 and WP_014062481.1
Subsystem: ATP-driven transport

1. Betaine-aldehyde dehydrogenase, EC 1.2.1.8
   Betaine aldehyde + H2O + NADP+ → Glycine betaine + 2 H+ + NADPH  (cytosol)
Subsystem: Alternate Carbon and Nitrogen source, Amines and Polyamines Metabolism

1. Biotin synthase, EC 2.8.1.6
   Dethiobiotin + 2 Sulfur → Biotin + H+ + Hydrogen sulfide  (cytosol)
Subsystem: Coenzymes and prosthetic groups

1. Benzyl alcohol dehydrogenase, EC 1.1.1.90
   NAD+ + Benzyl alcohol ⇌ H+ + NADH + Benzaldehyde  (cytosol)
2. Benzaldehyde dehydrogenase, EC 1.2.1.29
   H2O + NAD+ + Benzaldehyde → 2 H+ + NADH + Benzoate  (cytosol)
Subsystem: Aromatic Compound degradation

1. Calcium transport via ABC system, EC 3.6.3.8
   ATP [cytosol] + H2O [cytosol] + Calcium [extracellular space] → ADP [cytosol] + Calcium [cytosol] + H+ [cytosol] + Phosphate [cytosol]
   Genes: WP_041589337.1
2. Thioredoxin reductase (NADPH), EC 1.8.1.9
   H+ + NADPH + Oxidized thioredoxin → NADP+ + Reduced thioredoxin  (cytosol)
   Genes: WP_003870064.1
Subsystem: Oxidative Phosphorylation

1. Choline dehydrogenase, EC 1.1.1.1
   Choline + NAD+ → Betaine aldehyde + H+ + NADH  (cytosol)
   Genes: WP_014063662.1
Subsystem: Other Amino Acid Metabolism

1. Cyanophycinase
   2 H2O + Cyanophycin (multi-Larginyl-poli [L--aspartic acid]) polimer (n+2) → L-Arginine + L-Aspartate + Cyanophycin (multi-Larginyl-poli [L--aspartic acid]) polimer (n)  (cytosol)
   Genes: WP_003870009.1
2. Cyanophycin sinthetase
   L-Arginine + L-Aspartate + 2 ATP + Cyanophycin (multi-Larginyl-poli [L--aspartic acid]) polimer (n) → 2 ADP + 2 H+ + 2 Phosphate + Cyanophycin (multi-Larginyl-poli [L--aspartic acid]) polimer (n+2)  (cytosol)
   Genes: WP_014063780.1
Subsystem: cyanophycin metabolism

1. 1,2-Dihydroxy-1,2-dihydrophenylacetyl-CoA Hydratase/Isomerase/Ketothiolase complex
   CoA + 2 H2O + 1,2-Dihydroxy-1,2-dihydrophenylacetyl-CoA → (3S)-3-Hydroxyadipyl-CoA + Acetyl-CoA + H+ + H2  (cytosol)
Subsystem: Phenylacetyl-CoA pathway

1. GTP cyclohydrolase II
   GTP + 3 H2O → Formate + 2 H+ + Diphosphate + 2 5 Diamino 6 hydroxy 4 5 phosphoribosylamino pyrimidine  (cytosol)
   Genes: WP_014061994.1
2. Diaminohydroxyphosphoribosylaminopyrimidine deaminase
   H+ + H2O + 2 5 Diamino 6 hydroxy 4 5 phosphoribosylamino pyrimidine → 5-Amino-6-(5'-phosphoribosylamino)uracil + Ammonium  (cytosol)
   Genes: WP_014061992.1
Subsystem: Riboflavin metabolism

1. Fatty acid biosynthesis (n-C20:0)
   3 H+ + Malonyl-[acyl-carrier protein] + 2 NADPH + Octadecanoyl-ACP (n-C18:0ACP) → Acyl carrier protein + CO2 + H2O + 2 NADP+ + Eicosanoyl-ACP (n-C20:0)  (cytosol)
Subsystem: Fatty acid synthesis

1. Glycine-cleavage complex, EC 1.4.4.2
   Glycine + H+ + Lipoylprotein → CO2 + S Aminomethyldihydrolipoylprotein  (cytosol)
Subsystem: Glycine, serine and threonine metabolism

1. Glycine cleavage complex, EC 2.1.2.10
   5,6,7,8-Tetrahydrofolate + S Aminomethyldihydrolipoylprotein → 5,10-Methylenetetrahydrofolate + Ammonium + Dihydrolipolprotein  (cytosol)
   Genes: WP_006569280.1
Subsystem: One carbon pool by folate

1. 4-aminobutyrate/glutamate antiport
   4-Aminobutanoate [cytosol] + L-Glutamate [extracellular space] ⇌ L-Glutamate [cytosol] + 4-Aminobutanoate [extracellular space]
Subsystem: Putative Transporters

1. D glutamate transport in via proton symport
   H+ [extracellular space] + D-Glutamate [extracellular space] → D-Glutamate [cytosol] + H+ [cytosol]
Subsystem: DGLU transport

1. Glycogen hydrolysis by samylases
   1124 H2O + Glycogen (n=1500 repeat units) (glc alpha 1,4/6 glc) → 750 D-Glucose + 375 Maltose  (extracellular space)
   Genes: WP_014063164.1
Subsystem: Glycogen Metabolism

1. Hydroxylamine reductase, EC 1.7.99.1
   2 H+ + NADH + Hydroxylamine → H2O + NAD+ + Ammonium  (cytosol)
   Genes: WP_014063373.1
Subsystem: Nitrite metabolism

1. Isocitrate dehydrogenase (NAD), EC 1.1.1.41
   Isocitrate + NAD+ ⇌ 2-Oxoglutarate + CO2 + NADH  (cytosol)
Subsystem: Citrate cycle (TCA cycle)

1. Potassium transport out via proton antiport
   Potassium [cytosol] + H+ [extracellular space] → H+ [cytosol] + Potassium [extracellular space]
   Genes: WP_014062001.1 or WP_014062002.1
Subsystem: Channel-type facilitator

1. 2C-methyl-D-erythritol 2,4 cyclodiphosphate dehydratase
   2-C-methyl-D-erythritol 2,4-cyclodiphosphate + H+ + Ferredoxin (reduced form 4:2) → 1-hydroxy-2-methyl-2-(E)-butenyl 4-diphosphate + H2O + Ferredoxin (oxidized form 4:2)  (cytosol)
   Genes: WP_014062892.1
2. Phosphopantothenate-cysteine ligase, EC 6.3.2.5
   D-4'-Phosphopantothenate + CTP + L-Cysteine → N-((R)-4-Phosphopantothenoyl)-L-cysteine + CDP + H+ + Phosphate  (cytosol)
   Genes: WP_014062958.1
Subsystem: Vitamins and Cofactor Biosynthesis

1. Maltose phosphorylase, EC 2.4.1.8
   Maltose + Phosphate → D-Glucose + Beta D Glucose 1 phosphate  (cytosol)
   Genes: WP_014062612.1
Subsystem: Starch and sucrose metabolism

1. NAPRTase, EC 2.4.2.11
   H+ + Nicotinate + 5-Phospho-alpha-D-ribose 1-diphosphate → Nicotinate D-ribonucleotide + Diphosphate  (cytosol)
   Genes: WP_003871276.1
Subsystem: Nicotinate and nicotinamide metabolism

1. Nucleoside diphosphate kinase  ATPIDP, EC 2.7.4.6
   ATP + IDP → ADP + ITP  (cytosol)
   Genes: WP_014062583.1
Subsystem: Purine metabolism

1. Nucleoside-triphosphatase (ATP), EC 3.6.4.9
   ATP + H2O → ADP + H+ + Phosphate  (cytosol)
   Genes: WP_003870719.1 or WP_006570548.1 or WP_014062948.1
2. ATP maintenance requirement, EC 3.6.1.15, 3.6.1.3, 3.6.1.5
   ATP + H2O → ADP + H+ + Phosphate  (cytosol)
   Genes: none (spontaneous)
Subsystem: Biomass and maintenance functions

1. Nitrite Reductase (hydroxylamine forming)
   5 H+ + Nitrite + 2 Ferredoxin (reduced form 4:2) → H2O + 2 Ferredoxin (oxidized form 4:2) + Hydroxylamine  (cytosol)
Subsystem: Nitrate Reduction Pathway

1. B phosphoglucomutase, EC 5.4.2.6
   Beta D glucose 6 phosphate ⇌ Beta D Glucose 1 phosphate  (cytosol)
   Genes: WP_014062607.1
2. D sorbitol dehydrogenase, EC 1.1.99.21
   FAD + D-Sorbitol ⇌ FADH2 + L Sorbose  (cytosol)
Subsystem: Carbohydrates and related molecules

1. Phenylacetyl-CoA oxygenase/reductase
   H2 + O2 + Phenylacetyl-CoA → 1,2-Dihydroxy-1,2-dihydrophenylacetyl-CoA  (cytosol)
Subsystem: Phenylalanine metabolism

1. Raffinose hydrolyzing enzyme, EC 3.2.1.26
   H2O + Raffinose → D-Fructose + Melibiose  (cytosol)
   Genes: WP_014062020.1 or WP_014063208.1
Subsystem: Raffinose Metabolism

1. Raffinose hydrolase, EC 3.2.1.26
   H2O + Raffinose → D-Fructose + Melibiose  (periplasm)
   Genes: WP_014063208.1
Subsystem: Alternate Carbon source

1. RBK Dr, EC 2.7.1.16, 2.7.1.47
   ATP + D-Ribulose → ADP + H+ + D-Ribulose 5-phosphate  (cytosol)
Subsystem: Pentose and glucuronate interconversions

1. SHCHCS
   Isochorismate + Succinic semialdehyde → 2-Succinyl-6-hydroxy-2,4-cyclohexadiene-1-carboxylate + Pyruvate  (cytosol)
Subsystem: Cofactor Metabolism

1. Sucrose phosphate synthase, EC 2.4.1.14
   D-Fructose 6-phosphate + UDPglucose → H+ + Sucrose 6-phosphate + UDP  (cytosol)
Subsystem: Glycogen and sucrose metabolism

1. Serine-pyruvate aminotransferase, EC 2.6.1.51
   Pyruvate + L-Serine ⇌ L-Alanine + Hydroxypyruvate  (cytosol)
   Genes: WP_014063715.1
Subsystem: Alanine, aspartate and glutamate metabolism

1. Serine-glyoxilate aminotransferase, EC 2.6.1.45
   Glyoxylate + L-Serine ⇌ Glycine + Hydroxypyruvate  (cytosol)
Subsystem: Glyoxylate and dicarboxylate metabolism

1. Succinate:fumarate antiporter
   Succinate [cytosol] + Fumarate [extracellular space] ⇌ Fumarate [cytosol] + Succinate [extracellular space]
Subsystem: FUM transport

1. Sulfite reductase (menaquinol) periplasmic
   3 Menaquinol 8 [cytosol] + 2 H+ [periplasm] + Sulfite [periplasm] → 3 Menaquinone 8 [cytosol] + 3 H2O [periplasm] + Hydrogen sulfide [periplasm]
Subsystem: Sulfur metabolism

1. Hydrogen peroxide reductase (thioredoxin), EC 1.11.1.16
   Hydrogen peroxide + Reduced thioredoxin → 2 H2O + Oxidized thioredoxin  (cytosol)
Subsystem: Cofactor and Prosthetic Group Metabolism

1. Thiaminase, EC 3.5.99.2
   H2O + Thiamin → 4-Amino-5-hydroxymethyl-2-methylpyrimidine + 4-Methyl-5-(2-hydroxyethyl)-thiazole + H+  (cytosol)
Subsystem: Thiamine metabolism

1. UDP-N-acetyl-D-glucosamine 2-epimerase (Hydrolysis), EC 5.1.3.7
   H2O + UDP-N-acetyl-D-glucosamine → N-Acetyl-D-mannosamine + H+ + UDP  (cytosol)
   Genes: WP_014062065.1
Subsystem: Aminosugar metabolism

1. Toluene monooxygenase  pWW0, EC 1.14.13, 1.14.13.
   H+ + NADH + O2 + Toluene → H2O + NAD+ + Benzyl alcohol  (cytosol)
Subsystem: Aromatic Compounds Degradation, Toluene Pathway